DTTP biosynthesis in Vibrio tapetis subsp. tapetis

Class: Pyrimidine metabolism. Proteins placed by automatic annotation (unreviewed entries).

Member: thymidylate synthase (EC 2.1.1.45). Genes: thyA (VTAP4600_A2581, A0A2N8ZF59)
  dUMP + (6R)-5,10-methylene-5,6,7,8-tetrahydrofolate = 7,8-dihydrofolate + dTMP [RHEA:12104]
